Brassinosteroid biosynthesis II

Organism: Arachis duranensis
Source: Plant Reactome R-ADU-1119456; GO: brassinosteroid biosynthetic process (GO:0016132)

Inferred computationally, by protein orthology, from the curated rice pathway; names of forms and residue numbers follow that pathway's proteins.

Part of: Hormone signaling, transport, and metabolism

Steps (the source gives no order):

Step 1: (22alpha)-hydroxy-campest-4-en-3-one+NADPH->(22alpha)-hydroxy-5alpha-campestan-3-one+NADP+
Inputs: (22alpha)-hydroxy-campest-4-en-3-one + NADPH + H+
Outputs: (22alpha)-hydroxy-5alpha-campestan-3-one + NADP+
Compartment: cytosol
Enzyme or catalyst: 3-oxo-5-alpha-steroid 4-dehydrogenase, 3-oxo-5-alpha-steroid 4-dehydrogenase activity (EC 1.3.99.5)
Where:
  (22alpha)-hydroxy-campest-4-en-3-one = (22S)-22-hydroxycampest-4-en-3-one
  (22alpha)-hydroxy-5alpha-campestan-3-one = (5alpha,22S,24R)-22-hydroxyergostan-3-one
  3-oxo-5-alpha-steroid 4-dehydrogenase = any of Aradu.C6RS5, Aradu.JU9J9, Homologues of 3-oxo-5-alpha-steroid 4-dehydrogenase (LOC_OS04G48750.1), Homologues of 3-oxo-5-alpha-steroid 4-dehydrogenase (LOC_OS07G06800.1)
  Homologues of 3-oxo-5-alpha-steroid 4-dehydrogenase (LOC_OS04G48750.1) = any of Aradu.B2V9F, Aradu.CTE4G
  Homologues of 3-oxo-5-alpha-steroid 4-dehydrogenase (LOC_OS07G06800.1) = any of Aradu.769H5, Aradu.Y2XC4

Step 2: campest-4-en-3-one+NADPH->(5alpha)-campestan-3-one+NADP+
Inputs: campest-4-en-3-one + NADPH + H+
Outputs: (5alpha)-campestan-3-one + NADP+
Compartment: cytosol
Enzyme or catalyst: Aradu.C6RS5, oxidoreductase activity, acting on the CH-CH group of donors, NAD or NADP as acceptor (EC 1.3.1)

Participating genes (6): Aradu.769H5, Aradu.B2V9F, Aradu.C6RS5, Aradu.CTE4G, Aradu.JU9J9, Aradu.Y2XC4